One subsystem of AGORA2 Streptococcus sp I G2, a genome-scale metabolic model of Streptococcus sp I G2, version 2.01: 3 reactions and 1 gene.

- H2O + 1D-myo-inositol 1-phosphate(2-) → myo-inositol + phosphate in the cytosol. Myo-Inositol 1-Phosphatase (EC 3.1.3.25), encoded by 1156431.4.peg.259.
- H2O + 1D-myo-inositol 3-phosphate(2-) → myo-inositol + phosphate in the cytosol. Myo-Inositol 3-Phosphatase (EC 3.1.3.25), encoded by 1156431.4.peg.259.
- H2O + 1D-myo-inositol 4-phosphate(2-) → myo-inositol + phosphate in the cytosol. Myo-Inositol 4-Phosphatase (EC 3.1.3.25), encoded by 1156431.4.peg.259.

Subsystem: Inositol phosphate metabolism